Threonine and Lysine Metabolism in Bacillus anthracis str Sterne
Subsystem of EMBL GEMs Bacillus anthracis str Sterne, a genome-scale metabolic model of Bacillus anthracis str Sterne. It holds 13 reactions and 18 genes.
The model file names no subsystems; reactions are grouped by the subsystem or pathway that their identifiers have in BiGG, VMH, KEGG or MetaCyc, so a group may be only a fragment of its pathway.

1. Aspartate kinase (ASPK), EC 2.7.2.4
   L-Aspartate + ATP <-> 4-Phospho-L-aspartate + ADP  (cytosol)
   Genes: YP_027942.1 or YP_029902.1

2. Aspartate-semialdehyde dehydrogenase (ASAD), EC 1.2.1.11
   L-Aspartate 4-semialdehyde + NADP+ + Phosphate <-> 4-Phospho-L-aspartate + H+ + NADPH  (cytosol)
   Genes: YP_029903.1

3. Homoserine dehydrogenase (NADPH) (HSDy), EC 1.1.1.3
   L-Homoserine + NADP+ <-> L-Aspartate 4-semialdehyde + H+ + NADPH  (cytosol)
   Genes: YP_028693.1 or YP_031494.1

4. Dihydrodipicolinate synthase (DHDPS)
   L-Aspartate 4-semialdehyde + Pyruvate -> 2,3-Dihydrodipicolinate + H+ + 2 H2O  (cytosol)
   Genes: YP_028900.1 or YP_029901.1

5. Dihydrodipicolinate reductase (NADPH) (DHDPRy), EC 1.3.1.26
   2,3-Dihydrodipicolinate + H+ + NADPH -> NADP+ + 2,3,4,5-Tetrahydrodipicolinate  (cytosol)
   Genes: YP_027711.1

6. Tetrahydrodipicolinate succinylase (THDPS), EC 2.3.1.117
   H2O + Succinyl-CoA + 2,3,4,5-Tetrahydrodipicolinate -> CoA + N-Succinyl-2-L-amino-6-oxoheptanedioate  (cytosol)
   Genes: YP_031248.1

7. Succinyldiaminopimelate transaminase (SDPTA), EC 2.6.1.17
   2-Oxoglutarate + N-Succinyl-LL-2,6-diaminoheptanedioate <-> L-Glutamate + N-Succinyl-2-L-amino-6-oxoheptanedioate  (cytosol)
   Genes: YP_028958.1 or YP_029073.1

8. Homoserine kinase (HSK), EC 2.7.1.39
   ATP + L-Homoserine -> ADP + H+ + O-Phospho-L-homoserine  (cytosol)
   Genes: YP_028091.1

9. Threonine synthase (THRS), EC 4.2.3.1
   H2O + O-Phospho-L-homoserine -> Phosphate + L-Threonine  (cytosol)
   Genes: YP_028090.1

10. Succinyl-diaminopimelate desuccinylase (SDPDS), EC 3.5.1.18
   H2O + N-Succinyl-LL-2,6-diaminoheptanedioate -> LL-2,6-Diaminoheptanedioate + Succinate  (cytosol)
   Genes: YP_028403.1 or YP_030302.1

11. Diaminopimelate epimerase (DAPE), EC 5.1.1.7
   LL-2,6-Diaminoheptanedioate <-> Meso-2,6-Diaminoheptanedioate  (cytosol)
   Genes: YP_031049.1

12. Diaminopimelate decarboxylase (DAPDC), EC 4.1.1.20
   Meso-2,6-Diaminoheptanedioate + H+ -> CO2 + L-Lysine  (cytosol)
   Genes: YP_027598.1

13. Lysine decarboxylase (LYSDC), EC 4.1.1.18
   H+ + L-Lysine -> 1,5-Diaminopentane + CO2  (cytosol)
   Genes: YP_026315.1